Dietary fiber binding in Monodelphis domestica
Subsystem of 13616 (GEMsforTrophicLevels), a genome-scale metabolic model of Monodelphis domestica. It holds 12 reactions.

- glycocholate + Beta-Glucans → Beta Glucan-Glycocholate Complex in the extracellular. Binding of Betaglucans with Glycocholate, no gene assigned. PMID 17251929.
- taurocholate + Beta-Glucans → Beta Glucan-Taurocholic Acid Complex in the extracellular. Binding of Betaglucans with Taurocholate, no gene assigned. PMID 17251929.
- Beta-Glucans + taurodeoxycholate → Beta Glucan-Taurodeoxycholic Acid Complex in the extracellular. Binding of Betaglucans with Taurodeoxycholate, no gene assigned. PMID 17251929.
- 3alpha,12alpha-dihydroxy-5beta-cholanate + Gums → Guar Gum-Deoxyxholic Acid Complex in the extracellular. Binding of Guar Gums with Deoxyxholic Acid, no gene assigned. PMID 21611850, 7825524.
- glycocholate + Gums → Guar Gum-Glycocholate Complex in the extracellular. Binding of Guar Gums with Glycocholate, no gene assigned. PMID 21611850, 7825524.
- taurocholate + Gums → Guar Gum-Taurocholic Acid Complex in the extracellular. Binding of Guar Gums with Taurocholate, no gene assigned. PMID 21611850, 7825524.
- H+ + 3alpha,12alpha-dihydroxy-5beta-cholanate + Pectin → Pectin-Deoxycholic Acid Complex in the extracellular. Binding of Pectins with Deoxycholic Acid, no gene assigned. PMID 16925468, 12537466, 9808647.
- glycocholate + H+ + Pectin → Pectin-Glycocholate Complex in the extracellular. Binding of Pectins with Glycocholate, no gene assigned. PMID 16925468, 12537466, 9808647.
- H+ + taurocholate + Pectin → Pectin-Taurocholic Acid Complex in the extracellular. Binding of Pectins with Taurocholate, no gene assigned. PMID 16925468, 12537466, 9808647.
- glycocholate + Psyllium → Psillium-Glycocholic Acid Complex in the extracellular. Binding of Psyllium with Glycocholate, no gene assigned.
- taurocholate + Psyllium → Psyllium-Taurocholic Acid Complex in the extracellular. Binding of Psyllium with Taurocholate, no gene assigned.
- taurodeoxycholate + Psyllium → Psyllium-Taurodeoxycholic Acid Complex in the extracellular. Binding of Psyllium with Taurodeoxycholate, no gene assigned.